One subsystem of AGORA2 Bacteroides fragilis ERR1203962, a genome-scale metabolic model of Bacteroides fragilis ERR1203962, version 2.01: 3 reactions and 1 gene.

1. Myo-Inositol 1-Phosphatase, EC 3.1.3.25
   H2O + 1D-myo-inositol 1-phosphate(2-) → myo-inositol + phosphate  (cytosol)
   Genes: ERR1203962.contigs.RAST.CDS.1229
   Rhea 27673; KEGG R01185; MetaNetX MNXR101570

2. Myo-Inositol 3-Phosphatase, EC 3.1.3.25
   H2O + 1D-myo-inositol 3-phosphate(2-) → myo-inositol + phosphate  (cytosol)
   Genes: ERR1203962.contigs.RAST.CDS.1229
   Rhea 30742; KEGG R01187; MetaNetX MNXR101574

3. Myo-Inositol 4-Phosphatase, EC 3.1.3.25
   H2O + 1D-myo-inositol 4-phosphate(2-) → myo-inositol + phosphate  (cytosol)
   Genes: ERR1203962.contigs.RAST.CDS.1229
   Rhea 30738; KEGG R01186; MetaNetX MNXR101579

Subsystem: Inositol phosphate metabolism